Organism: Thioflavicoccus mobilis 8321. Proteins placed by automatic annotation (unreviewed entries).

Member: apolipoprotein N-acyltransferase (EC 2.3.1.269). Genes: lnt (Thimo_0060, L0GT04)
  N-terminal S-1,2-diacyl-sn-glyceryl-L-cysteinyl-[lipoprotein] + a glycerophospholipid = N-acyl-S-1,2-diacyl-sn-glyceryl-L-cysteinyl-[lipoprotein] + a 2-acyl-sn-glycero-3-phospholipid + H(+) [RHEA:48228]

Pathway: lipoprotein biosynthesis (N-acyl transfer) (protein modification) in Thioflavicoccus mobilis 8321.
